Organism: Beta vulgaris subsp. vulgaris
Source: MapMan bin assignment (MapMan store resource 534)

Genes assigned to this bin (1):
- bv1_012940_nfor

MapMan bin: Nucleotide metabolism > purines > catabolism > IMP/GMP-specific phosphohydrolase
Identifier: 6.1.5.1
Parent bin: Nucleotide metabolism > purines > catabolism
